Organism: Candidatus Enterovibrio escicola. Proteins placed by automatic annotation (unreviewed entries).

Other members. Genes: lspA (BTN49_0529, A0A2A5T638)

Pathway: lipoprotein biosynthesis (signal peptide cleavage) (protein modification) in Candidatus Enterovibrio escicola.
